A KEGG organism pathway
Organism: Vibrio ostreae (Prokaryotes > Bacteria > other Gammaproteobacteria > Vibrio)
Projected from a reference pathway through KEGG orthologs, so not all of it need apply to this organism.
Only part of this genome's gene assignments is listed here.

Reaction sequence 1 (genes listed for only part of it):
(1) Glycine => L-Serine. 5,10-Methylenetetrahydrofolate + Glycine + H2O <=> Tetrahydrofolate + L-Serine (R00945, EC 2.1.2.1). Catalysed by glycine hydroxymethyltransferase: KNV97_14435.
(2) L-Serine => Hydroxypyruvate. L-Serine + Glyoxylate <=> Hydroxypyruvate + Glycine (R00588, EC 2.6.1.45). Catalysed by alanine-glyoxylate transaminase / serine-glyoxylate transaminase / serine-pyruvate transaminase: KNV97_17060.
(3) Hydroxypyruvate => D-Glycerate. Reaction R01388.
(4) D-Glycerate => 2-Phospho-D-glycerate. Reaction R08572.
(5) 2-Phospho-D-glycerate <=> Phosphoenolpyruvate. 2-Phospho-D-glycerate <=> Phosphoenolpyruvate + H2O (R00658, EC 4.2.1.11). Catalysed by enolase 1/2/3: eno (KNV97_21045).
(6) Phosphoenolpyruvate => Oxaloacetate. Orthophosphate + Oxaloacetate <=> H2O + Phosphoenolpyruvate + CO2 (R00345, EC 4.1.1.31). Catalysed by phosphoenolpyruvate carboxylase: ppc (KNV97_20080).
(7) Oxaloacetate => (S)-Malate. (S)-Malate + NAD+ <=> Oxaloacetate + NADH + H+ (R00342, EC 1.1.1.37). Catalysed by malate dehydrogenase: mdh (KNV97_16860).
(8) (S)-Malate => L-Malyl-CoA. Reaction R01256.
(9) L-Malyl-CoA => Glyoxylate. Reaction R00473.
(10) Glyoxylate => Glycine. Reaction R00588 (KNV97_17060), as in step 2 of reaction sequence 1.

Reaction sequence 2 (genes listed for only part of it):
(1) 3-Phospho-D-glycerate => 3-Phosphonooxypyruvate. Reaction R01513.
(2) 3-Phosphonooxypyruvate => O-Phospho-L-serine. O-Phospho-L-serine + 2-Oxoglutarate <=> 3-Phosphonooxypyruvate + L-Glutamate (R04173, EC 2.6.1.52). Catalysed by phosphoserine aminotransferase: serC (KNV97_12420).
(3) O-Phospho-L-serine => L-Serine. O-Phospho-L-serine + H2O <=> L-Serine + Orthophosphate (R00582, EC 3.1.3.3). Catalysed by phosphoserine phosphatase: serB (KNV97_15510).

Reaction sequence 3 (genes listed for only part of it):
(1) Formaldehyde => Glycerone. Reaction R01440.
(2) Glycerone => Glycerone phosphate. Reaction R01011.
(3) Glycerone phosphate <=> D-Fructose 1,6-bisphosphate. D-Fructose 1,6-bisphosphate <=> Glycerone phosphate + D-Glyceraldehyde 3-phosphate (R01068, EC 4.1.2.13). Catalysed by fructose-bisphosphate aldolase, class II: fbaA (KNV97_16600).
(4) D-Fructose 1,6-bisphosphate => D-Fructose 6-phosphate. D-Fructose 1,6-bisphosphate + H2O <=> D-Fructose 6-phosphate + Orthophosphate (R00762, EC 3.1.3.11). Catalysed by fructose-1,6-bisphosphatase II: glpX (KNV97_19890); fructose-1,6-bisphosphatase I: fbp (KNV97_20550).

Further reactions:
  Acetate <=> Acetyl phosphate. ATP + Acetate <=> ADP + Acetyl phosphate (R00315, EC 2.7.2.1). Catalysed by acetate kinase: KNV97_00455, KNV97_09220.
  Acetyl phosphate <=> Acetyl-CoA. Acetyl-CoA + Orthophosphate <=> CoA + Acetyl phosphate (R00230, EC 2.3.1.8). Catalysed by phosphate acetyltransferase: pta (KNV97_09215).
  Acetate <=> Acetyl-CoA. ATP + Acetate + CoA <=> AMP + Diphosphate + Acetyl-CoA (R00235, EC 6.2.1.1). Catalysed by acetyl-CoA synthetase: acs (KNV97_17630).
  (2R)-3-Sulfolactate => 3-Sulfopyruvate. (2R)-3-Sulfolactate + NAD+ <=> 3-Sulfopyruvate + NADH + H+ (R07136, EC 1.1.1.37). Catalysed by malate dehydrogenase: mdh.
  D-Fructose 6-phosphate => D-Fructose 1,6-bisphosphate. ATP + D-Fructose 6-phosphate <=> ADP + D-Fructose 1,6-bisphosphate (R00756, EC 2.7.1.11). Catalysed by 6-phosphofructokinase 1: pfkA (KNV97_19885).
  L-Serine => 5,10-Methylenetetrahydromethanopterin. L-Serine + 5,6,7,8-Tetrahydromethanopterin <=> 5,10-Methylenetetrahydromethanopterin + Glycine + H2O (R09099, EC 2.1.2.1). Catalysed by glycine hydroxymethyltransferase: KNV97_14435.
  2-Phospho-D-glycerate <=> 3-Phospho-D-glycerate (R01518, EC 5.4.2.12). Catalysed by 2,3-bisphosphoglycerate-independent phosphoglycerate mutase: gpmM (KNV97_17420).
  Formate => CO2. Formate + NAD+ <=> H+ + CO2 + NADH (R00519, EC 1.17.1.9). Catalysed by formate dehydrogenase iron-sulfur subunit: fdh3B (KNV97_10875).
  Pyruvate => Phosphoenolpyruvate. ATP + Pyruvate + H2O <=> AMP + Phosphoenolpyruvate + Orthophosphate (R00199, EC 2.7.9.2). Catalysed by pyruvate, water dikinase: KNV97_11140.
  Formaldehyde => Formate. Formaldehyde + NAD+ + H2O <=> Formate + NADH + H+ (R00604, EC 1.2.1.46). Catalysed by glutathione-independent formaldehyde dehydrogenase: fdhA (KNV97_12520).
  S-(Hydroxymethyl)glutathione => S-Formylglutathione. S-(Hydroxymethyl)glutathione + NAD+ <=> S-Formylglutathione + NADH + H+ (R06983, EC 1.1.1.284). Catalysed by S-(hydroxymethyl)glutathione dehydrogenase / alcohol dehydrogenase: KNV97_14680.
  S-Formylglutathione => Formate. S-Formylglutathione + H2O <=> Formate + Glutathione (R00527, EC 3.1.2.12). Catalysed by S-formylglutathione hydrolase: fghA (KNV97_14685).

Other genes on the map:
  torD (KNV97_09540): molecular chaperone TorD [K03533]

This pathway is Methane metabolism - Vibrio ostreae.
KEGG pathway vos00680
Class: Metabolism > Energy metabolism
